Organism: Brassica napus
Source: PlantRegMap
Method: promoter motif matches that lie in conserved elements or pass the FunTFBS conservation filter

Targets with a functional binding site (FunTFBS) (1629):
BnaC02g48270D, BnaC07g40180D, BnaCnng67510D, BnaA03g11090D, BnaA04g03850D, BnaA03g30420D, BnaAnng34580D, BnaA08g08470D, BnaC04g00470D, BnaA08g05250D, BNAC05G04270D, BnaA09g15650D, BnaC01g40740D, BnaA06g07760D, BnaA01g00830D, BnaC04g55770D, BnaC04g25350D, BnaC08g22370D, BnaA10g14460D, BnaUnng02810D, BnaC04g50790D, BnaA10g01460D, BnaA02g33940D, BnaA02g28460D, BnaC03g49120D,
BnaCnng71260D, BnaA09g50820D, BnaA02g24100D, BnaC06g27690D, BnaA10g04740D, BnaC04g39660D, BnaC06g18890D, BnaC09g39670D, BnaC01g25550D, BnaA09g39640D, BnaCnng24800D, BnaC01g01350D, BnaC01g04590D, BnaA04g24240D, BnaCnng06350D, BnaA07g09970D, BnaA05g24520D, BnaC02g16660D, BnaA01g36440D, BnaC04g49900D, BnaCnng02920D, BnaA03g40020D, BnaC09g39150D, BnaC05g01520D, BnaA10g18250D,
BnaC04g00430D, BnaC03g15030D, BnaA08g23750D, BnaCnng27470D, BnaC02g23600D, BnaCnng31900D, BnaA08g28770D, BnaA09g51150D, BnaA04g02750D, BnaA07g33920D, BnaAnng01140D, BnaA07g12040D, BnaA10g03790D, BnaC01g26770D, BnaCnng61840D, BnaC03g64230D, BnaA10g20670D, BnaA03g31180D, BnaC08g34900D, BnaC07g01380D, BnaA05g08240D, BnaA09g31400D, BnaC07g32980D, BnaCnng75500D, BnaAnng15230D,
BnaCnng77470D, BnaC07g39020D, BnaA04g21380D, BnaC07g24220D, BnaA07g31050D, BnaC05g12320D, BnaA06g05090D, BnaC01g10970D, BnaCnng46770D, BnaC09g05680D, BnaAnng22770D, BnaC08g09480D, BnaC08g19870D, BnaC03g71160D, BnaC04g45130D, BnaC07g19740D, BNAA06G14230D, BnaA10g26900D, BnaC03g21810D, BnaCnng39030D, BnaC07g02740D, BnaC07g03460D, BnaAnng03690D, BnaA10g03340D, BnaC05g15600D,
BnaC08g19480D, BnaC03g03320D, BnaC09g50410D, BnaA09g52460D, BnaC09g36790D, BnaC05g03350D, BnaC03g50810D, BnaA03g50800D, BnaAnng28190D, BnaC01g34830D, BnaC03g75570D, BnaA05g22280D, BnaC05g32760D, BnaA05g13840D, BnaA06g36840D, BnaC03g54080D, BnaC01g11940D, BnaA04g26030D, BnaA09g04310D, BnaC09g22310D, BnaC05g47210D, BnaC05g23450D, BnaA05g30310D, BnaA01g18700D, BnaC05g02470D,
BnaAnng10400D, BnaA03g19900D, BnaC05g43240D, BnaC03g54320D, BnaA08g23860D, BnaC04g47540D, BnaC07g48640D, BnaA04g11920D, BnaC02g47870D, BnaCnng36360D, BnaCnng01970D, BnaA07g11250D, BnaC01g07650D, BnaA04g28760D, BnaA03g57140D, BnaA09g52800D, BnaC09g49810D, BnaA06g36940D, BnaC05g46550D, BnaA01g22850D, BnaC03g28490D, BnaC04g16340D, BnaA07g32400D, BnaA01g30990D, BnaA02g07020D,
BnaA09g49550D, BnaA03g60670D, BnaA10g18610D, BnaAnng40600D, BnaC07g14350D, BnaA05g02750D, BnaC03g51180D, BnaC03g03630D, BnaA09g24940D, BnaA07g12310D, BnaA05g21800D, BnaA10g04540D, BnaA07g08510D, BnaC09g46690D, BnaA04g29300D, BNAA10G15770D, BnaCnng12970D, BnaC05g45680D, BnaC06g08850D, BnaC04g38760D, BnaA02g06110D, BnaCnng49640D, BnaA09g12410D, BnaC09g07720D, BnaC06g42710D,
BnaC08g41570D, BnaC08g44150D, BnaA03g32690D, BnaA03g30570D, BnaC05g43300D, BnaA03g18310D, BnaA01g15390D, BnaA08g19560D, BnaC07g31680D, BnaC02g14110D, BnaC07g36490D, BnaC06g24800D, BnaC07g48650D, BnaC06g19470D, BnaA05g10060D, BnaA09g27910D, BnaAnng13410D, BnaCnng03980D, BnaA04g24570D, BnaA04g07940D, BnaC03g63800D, BnaA05g30300D, BnaA08g08180D, BnaC05g22380D, BnaC09g07250D,
BnaCnng74560D, BnaC05g04730D, BnaA03g41900D, BnaAnng23450D, BnaA09g07710D, BnaA01g18760D, BnaC01g40750D, BnaCnng00280D, BnaA05g18490D, BnaA08g30730D, BnaCnng45320D, BnaC06g20320D, BnaC02g16910D, BnaA08g20440D, BnaA09g14580D, BnaA06g11720D, BnaC09g51830D, BnaC04g35070D, BnaC06g40410D, BnaC02g29040D, BnaA05g19810D, BnaC03g50350D, BnaCnng46960D, BnaC07g39050D, BnaA10g02460D,
BnaCnng44610D, BnaC05g15570D, BnaC03g57440D, BnaC07g50620D, BnaC07g44630D, BnaA01g28970D, BnaA02g10830D, BnaA06g28690D, BnaA10g09910D, BnaC06g05480D, BnaAnng37020D, BnaC03g36510D, BnaCnng38610D, BnaCnng48300D, BNAA08G01890D, BnaC08g48630D, BnaC04g36250D, BnaC07g01770D, BnaA05g29860D, BnaA04g07040D, BnaC08g15580D, BnaA03g40690D, BnaC08g39140D, BnaA10g24880D, BnaC03g02360D,
BnaC08g16340D, BnaA03g34290D, BnaAnng20290D, BnaAnng12410D, BnaA08g21260D, BnaA01g14910D, BnaC02g41820D, BnaC06g20130D, BnaC07g06500D, BnaC02g34840D, BnaC03g77940D, BnaC08g27000D, BnaC09g52750D, BnaC03g02500D, BnaC02g27270D, BnaC05g17280D, BnaC04g45940D, BnaC09g39130D, BnaC08g18230D, BnaC01g02600D, BnaC04g38030D, BnaA09g09350D, BnaC03g05180D, BnaA06g28480D, BnaC07g07620D,
BnaC03g56080D, BnaC03g00290D, BnaC07g29290D, BnaAnng23040D, BnaC04g22630D, BnaA05g15460D, BnaA08g02410D, BnaC07g36450D, BnaA03g05910D, BNAC08G35320D, BnaA05g31140D, BnaA09g11470D, BnaC03g68250D, BnaC09g21550D, BnaA03g23950D, BnaA05g06940D, BnaC03g57460D, BnaC01g38590D, BnaCnng21070D, BNAC09G23040D, BnaA02g14770D, BnaC05g47120D, BnaA04g22790D, BnaCnng31410D, BnaA01g09250D,
BnaCnng09730D, BnaCnng45620D, BnaC02g26710D, BNAA07G32260D, BnaCnng35230D, BnaA10g07400D, BnaC02g41880D, BnaCnng51910D, BnaA05g15920D, BnaA08g27510D, BnaA07g34140D, BnaC05g15000D, BNAC01G21240D, BnaA10g24870D, BnaA02g33950D, BnaC04g24960D, BnaC05g13210D, BnaC07g49060D, BnaC05g08690D, BnaC03g65680D, BnaC01g10860D, BnaC01g34810D, BnaA03g27590D, BnaC07g13890D, BnaA03g01870D,
BnaA10g00620D, BnaA10g21130D, BnaCnng12740D, BnaC04g04830D, BnaC02g48820D, BnaA05g01230D, BnaA04g21570D, BNAC07G26160D, BnaC04g00920D, BnaAnng27060D, BNAA02G23580D, BnaA10g21420D, BnaC01g23660D, BnaA06g22670D, BnaA07g19980D, BnaCnng28680D, BnaA06g36320D, BnaC04g32260D, BnaC04g17710D, BnaA05g08700D, BnaA05g13780D, BnaAnng26670D, BnaA08g12840D, BnaA06g35650D, BnaA10g02980D,
BnaC05g14500D, BnaA06g32750D, BnaC05g39940D, BnaA04g04420D, BnaC03g43320D, BnaC01g08620D, BnaA03g02930D, BnaC01g33320D, BnaA04g00650D, BnaA07g24360D, BnaA05g02230D, BnaA03g40140D, BnaC09g19590D, BnaA07g16580D, BnaC03g63870D, BnaC04g14990D, BnaC08g01430D, BnaC07g01410D, BnaA03g01310D, BnaCnng10670D, BnaA03g09500D, BnaA04g23160D, BnaCnng35050D, BnaC09g30490D, BnaC03g01630D,
BnaA07g36140D, BnaC08g12820D, BnaC05g26670D, BnaA01g08640D, BnaCnng53220D, BnaC09g39260D, BnaC02g20040D, BnaCnng78190D, BnaA06g20240D, BnaC07g23530D, BnaCnng29070D, BnaC02g46190D, BnaA03g11920D, BnaC09g41230D, BnaA05g02840D, BnaC06g01650D, BNAC06G14520D, BnaC05g04750D, BnaCnng59380D, BnaA10g10890D, BnaCnng03970D, BnaA09g08610D, BnaC04g39600D, BnaC05g45830D, BnaA06g00600D,
BnaC06g04700D, BnaC03g60100D, BnaC03g59760D, BnaA08g17340D, BnaC03g19810D, BnaA06g03150D, BnaC07g29250D, BnaAnng27870D, BnaCnng53790D, BnaC05g01490D, BnaA03g16400D, BnaC05g06360D, BnaA09g04560D, BnaA09g43440D, BnaC01g16700D, BnaA03g03680D, BnaA03g13290D, BnaCnng00090D, BnaC06g41300D, BnaA05g27650D, BnaC04g27740D, BnaC08g25390D, BnaC03g66000D, BnaC01g07910D, BnaA03g38930D,
BnaA02g04180D, BNAC07G32720D, BnaA03g17740D, BnaA08g02420D, BnaA03g54920D, BnaC09g40170D, BnaA09g50520D, BnaC07g18980D, BnaCnng33590D, BnaA10g21240D, BnaCnng20820D, BnaC08g46970D, BnaC09g06900D, BnaC02g15840D, BnaC08g26510D, BnaC07g22600D, BnaC07g32970D, BnaC01g08440D, BnaA09g16150D, BnaC03g59790D, BnaCnng63880D, BnaCnng04930D, BNAC09G25740D, BnaC03g08910D, BnaC02g10140D,
BnaA03g16430D, BnaC03g51850D, BnaC03g18640D, BnaA07g34500D, BnaC09g18480D, BnaAnng04670D, BnaA03g47500D, BnaC08g46570D, BnaC08g25660D, BnaC06g36860D, BNAC08G21770D, BnaC05g48560D, BnaA06g11020D, BnaC06g21540D, BnaA03g44650D, BnaC06g18390D, BnaC09g09880D, BnaC03g64380D, BnaA06g06660D, BnaA07g14320D, BnaC04g27990D, BnaA05g15780D, BnaA03g47930D, BnaC08g31590D, BnaC03g23660D,
BnaC06g41790D, BnaC07g11450D, BnaA06g24480D, BnaA06g09140D, BnaA06g09720D, BnaC08g46720D, BnaC05g18680D, BnaC05g11210D, BnaA03g35090D, BnaC07g39740D, BnaC07g29350D, BnaA09g56400D, BnaC01g40950D, BnaC07g08900D, BnaC02g04620D, BnaC01g26020D, BnaC04g22930D, BnaC04g13590D, BnaC01g29740D, BnaA09g56040D, BnaC07g39970D, BNAA09G07220D, BnaC04g03670D, BnaC07g00400D, BnaC06g15370D,
BnaC09g34280D, BnaC03g17310D, BnaC01g30070D, BNAC05G34980D, BnaC05g34270D, BnaC02g22690D, BnaC03g59820D, BnaA05g34680D, BnaC09g09610D, BnaC05g20960D, BnaA09g30770D, BnaA06g36700D, BnaA03g49540D, BnaA09g53680D, BnaA03g39730D, BnaC05g01920D, BnaA09g25140D, BnaA08g01810D, BnaC08g16590D, BnaAnng05870D, BnaA01g04300D, BnaAnng22700D, BnaA09g23460D, BnaC07g49190D, BnaC03g27500D,
BnaCnng55240D, BnaA02g10090D, BnaC05g15810D, BnaCnng75930D, BnaC07g41650D, BnaC04g45060D, BnaC03g13860D, BnaA03g55920D, BnaA01g01550D, BnaC07g03140D, BnaA05g33060D, BnaA07g20790D, BnaC04g42950D, BnaA09g53690D, BnaC08g42320D, BnaC08g10540D, BnaC05g33800D, BnaC09g49790D, BnaA02g05240D, BnaA04g13490D, BnaC03g73230D, BnaC05g30450D, BnaC03g48950D, BnaA05g17420D, BnaC04g32250D,
BnaA06g32210D, BnaA04g23200D, BnaA04g16760D, BnaA08g19330D, BnaAnng30800D, BnaA08g15750D, BnaC03g38350D, BnaC02g05870D, BnaA02g16450D, BnaC06g04600D, BnaA08g09530D, BnaAnng08870D, BnaAnng00790D, BnaA07g34310D, BnaA10g23620D, BnaC03g30010D, BnaC02g04660D, BnaC03g67920D, BnaA06g28870D, BnaC09g12810D, BnaA09g17990D, BnaA09g38460D, BnaA01g31520D, BnaA03g12250D, BnaA02g11300D,
BnaC03g66050D, BnaC08g24710D, BnaA07g17380D, BnaAnng07650D, BnaA02g05670D, BnaA08g21910D, BnaA07g38100D, BnaC06g20640D, BnaA05g21310D, BnaA01g02800D, BnaC03g40470D, BnaA03g29730D, BnaC01g10850D, BnaCnng66990D, BnaC01g26390D, BnaC05g45290D, BnaA03g03630D, BnaA05g26700D, BnaC02g39760D, BnaC01g18420D, BnaC05g51930D, BnaA09g52010D, BnaA02g28470D, BnaA08g13300D, BNAC03G49810D,
BnaA03g09490D, BnaC05g04840D, BnaC02g39470D, BnaA10g10280D, BNAC03G16100D, BnaA02g20790D, BnaCnng39920D, BnaC08g01550D, BnaA09g05460D, BnaA05g03950D, BnaC07g16060D, BnaC05g23820D, BnaC04g25790D, BnaC07g17680D, BnaA04g25830D, BnaA03g48080D, BnaC04g49330D, BnaC04g45040D, BnaC03g65270D, BnaA02g08240D, BnaC05g26660D, BnaCnng24810D, BNAC06G10780D, BnaA07g06450D, BnaC09g40160D,
BnaUnng00680D, BnaA08g21250D, BnaC07g49570D, BnaC06g29780D, BnaA03g40760D, BnaCnng77890D, BnaC03g19750D, BnaC06g05410D, BnaA03g21700D, BnaC07g39390D, BnaA05g33380D, BnaA09g27800D, BnaC04g44920D, BnaC08g31570D, BnaA10g07810D, BnaA04g17510D, BnaA05g01640D, BnaC02g36570D, BnaA05g37240D, BnaC01g40380D, BnaC05g16100D, BnaA03g38740D, BnaA01g05380D, BnaAnng22840D, BnaC08g45900D,
BnaCnng20980D, BnaA09g16830D, BnaC05g10080D, BnaA03g58540D, BnaC04g50760D, BnaA08g31490D, BnaAnng05120D, BnaC07g00010D, BnaAnng06280D, BnaC03g66070D, BnaA01g15760D, BnaA01g09880D, BnaA06g06040D, BnaC01g40080D, BnaA04g07440D, BnaA02g36490D, BnaA08g28950D, BnaC09g45090D, BnaA03g03050D, BnaA07g20040D, BnaC08g26870D, BnaA10g22560D, BnaC05g44850D, BnaA03g51910D, BnaA04g26250D,
BnaA03g47490D, BnaC05g33090D, BnaC09g49680D, BnaAnng15080D, BnaA07g25250D, BnaA10g18020D, BnaC03g15880D, BnaA03g39750D, BnaA07g00320D, BnaA09g23120D, BnaA01g20770D, BnaC03g54330D, BnaC08g26660D, BnaA02g28850D, BnaC08g03400D, BnaAnng26540D, BnaC06g29980D, BnaA05g00550D, BnaC05g22410D, BnaUnng00940D, BNACNNG01430D, BnaAnng16380D, BnaA05g02080D, BnaA09g39750D, BnaCnng67500D,
BnaC02g42730D, BnaC01g17900D, BnaC04g46440D, BnaAnng09380D, BnaA05g24440D, BnaC06g12420D, BnaA04g05680D, BnaC03g22610D, BnaA01g15070D, BnaA02g34840D, BnaA06g14430D, BnaA05g22120D, BnaAnng22670D, BnaC08g39620D, BnaA02g01570D, BnaA09g17300D, BnaC03g50950D, BnaCnng66540D, BnaCnng32500D, BnaC05g15530D, BnaA02g31170D, BnaC07g41710D, BnaC02g32870D, BnaAnng11490D, BnaAnng37120D,
BnaC05g05080D, BnaA07g26050D, BnaC09g37230D, BnaAnng09060D, BnaC04g53910D, BnaA05g28820D, BnaA07g36160D, BnaC09g47120D, BnaA06g04720D, BnaAnng07830D, BnaA06g25180D, BNAC08G45960D, BnaCnng52070D, BnaC09g06810D, BnaA09g31700D, BnaC05g02710D, BnaA04g07390D, BnaA06g16020D, BnaA09g24060D, BnaA10g07100D, BnaC01g35370D, BnaC03g33670D, BnaA05g26690D, BnaC05g15610D, BnaA06g40230D,
BnaAnng03830D, BnaC07g49070D, BnaA04g17630D, BnaA01g14200D, BnaC07g16160D, BnaUnng05040D, BnaA04g13080D, BNAA03G45880D, BnaCnng71550D, BnaC09g11400D, BnaC04g33750D, BnaA02g06330D, BnaA06g05890D, BnaC04g09840D, BnaA07g18690D, BnaA10g16060D, BnaA01g37340D, BnaA02g30790D, BnaA03g17850D, BnaA05g32350D, BnaC05g45050D, BnaA07g05060D, BnaA01g33030D, BnaCnng10040D, BnaC05g10970D,
BnaC07g14910D, BnaC03g01190D, BnaC08g09970D, BnaC08g09730D, BnaC06g03650D, BnaA03g05920D, BnaA06g33960D, BnaC03g38340D, BnaC02g43570D, BnaA08g16970D, BnaC06g28250D, BnaC03g09780D, BNAA08G31220D, BnaC09g16760D, BnaA02g07180D, BNAC05G16910D, BnaA10g07410D, BnaC07g00260D, BnaC05g05970D, BnaA06g34680D, BnaA07g10960D, BnaA03g36320D, BnaA09g24270D, BnaC08g16260D, BnaCnng03200D,
BNAC05G04450D, BnaA01g07360D, BnaC02g23260D, BnaCnng38240D, BnaC02g04480D, BNAC05G11690D, BnaA05g15740D, BnaCnng60350D, BnaC08g07710D, BnaC04g12630D, BnaC08g24050D, BNACNNG24830D, BnaC01g40530D, BnaCnng03320D, BnaA08g06070D, BnaAnng16460D, BnaC03g45540D, BnaC05g44690D, BnaC03g21820D, BnaA03g52020D, BnaA03g09590D, BnaA03g10650D, BnaA01g31160D, BnaA10g27770D, BnaC09g01430D,
BnaC06g25340D, BnaA03g20210D, BnaA08g11860D, BnaCnng70760D, BnaC08g19210D, BnaC03g48450D, BnaA08g29940D, BnaA02g12160D, BnaAnng08020D, BnaC03g53700D, BnaC03g24600D, BnaA05g32460D, BnaCnng75480D, BnaUnng00740D, BnaC05g01280D, BnaC03g34330D, BnaC05g27160D, BnaA09g09010D, BnaA10g23220D, BnaC06g09830D, BnaA07g11930D, BnaC01g02100D, BnaC04g47530D, BnaC08g19850D, BnaC08g31420D,
BnaC03g24920D, BnaA06g40540D, BnaC07g39750D, BnaA01g10770D, BnaC04g02220D, BnaAnng19030D, BnaUnng04250D, BnaC01g06380D, BnaA03g55790D, BnaA04g21340D, BnaA08g13550D, BnaC01g13490D, BnaA09g24070D, BnaA08g14920D, BnaAnng41500D, BnaC04g29180D, BnaC08g46920D, BnaA08g06340D, BnaA02g17350D, BnaAnng29070D, BnaA04g03280D, BnaC01g18470D, BnaC06g07910D, BnaA04g09580D, BnaA09g42300D,
BnaA05g15750D, BnaC07g43050D, BnaC09g34300D, BnaA05g10640D, BnaC04g51970D, BnaCnng06230D, BnaAnng38930D, BnaC03g45970D, BnaA09g17590D, BnaA08g13900D, BnaCnng32620D, BnaA09g16720D, BnaC05g43030D, BnaC07g44660D, BnaA03g20220D, BnaA10g03350D, BnaCnng02900D, BnaA05g10560D, BnaA06g09590D, BnaC03g32280D, BnaA01g16960D, BnaC07g04260D, BnaCnng74050D, BnaC08g43930D, BnaA02g37130D,
BnaA10g26650D, BnaC08g37070D, BnaC04g40140D, BnaC07g22050D, BnaC04g24010D, BnaA07g14570D, BnaA01g03050D, BnaCnng26410D, BnaC05g28700D, BnaA07g12700D, BnaC08g26280D, BnaAnng34200D, BnaA06g32510D, BnaC01g07660D, BnaA09g29940D, BnaAnng35200D, BnaA09g19980D, BnaC05g02110D, BnaA01g06590D, BnaA02g11290D, BnaA08g03690D, BnaA08g17240D, BnaA02g33920D, BnaC02g24530D, BnaC03g14780D,
BnaC09g34770D, BnaC05g25390D, BnaC06g38770D, BnaC07g23740D, BnaC07g00340D, BnaA03g34440D, BnaAnng19810D, BnaA08g28660D, BnaC04g46000D, BnaAnng09580D, BnaC03g76890D, BnaCnng39940D, BnaCnng00140D, BnaC05g19390D, BnaA06g18900D, BnaA05g34740D, BnaAnng38690D, BnaA04g12380D, BnaA09g07100D, BnaA05g34070D, BnaA09g37290D, BnaA08g17250D, BnaC07g03150D, BnaA03g18340D, BnaA06g12420D,
BnaCnng37510D, BnaA05g00830D, BnaC07g38550D, BnaA03g28480D, BnaA09g04850D, BnaC08g10650D, BnaA07g33000D, BnaA05g33700D, BnaC03g10010D, BnaA08g08190D, BnaA05g26950D, BnaC05g08750D, BnaA01g19970D, BnaA02g32200D, BnaC07g03710D, BnaC08g39670D, BnaC06g17310D, BnaA06g32520D, BnaC08g06700D, BnaC07g15130D, BnaC07g15080D, BnaC03g21390D, BnaA09g35490D, BnaC05g11300D, BnaC01g21660D,
BnaA03g06720D, BnaC05g03210D, BnaCnng76840D, BnaC06g34610D, BnaA07g19630D, BnaC06g42370D, BnaA06g23060D, BnaC05g10710D, BnaC05g09060D, BnaC07g42950D, BnaC08g01540D, BnaA09g02960D, BnaA02g19940D, BnaA03g18540D, BnaC03g19870D, BnaC09g38770D, BnaCnng18380D, BnaC06g11880D, BnaA08g17310D, BnaC09g51640D, BnaA07g12760D, BnaA10g20830D, BnaA06g07040D, BnaC04g13850D, BnaCnng34680D,
BnaA10g21320D, BnaC02g12860D, BnaA02g37120D, BnaA01g33310D, BnaC01g24790D, BnaA06g15330D, BnaC02g09610D, BnaA10g22170D, BnaA06g30610D, BnaA03g47690D, BnaC04g20090D, BnaC04g29650D, BnaA01g32780D, BnaC04g22920D, BnaA04g21960D, BnaA06g24990D, BnaC06g06640D, BnaA06g28160D, BnaA08g25550D, BnaC02g15020D, BnaA05g35230D, BnaC06g04920D, BnaC09g28500D, BnaC04g50360D, BNAC09G36810D,
BnaA05g28830D, BnaC07g02730D, BnaC05g16010D, BnaA01g09260D, BnaC03g19720D, BnaA05g11110D, BnaA09g55950D, BnaC09g17130D, BnaC06g29100D, BnaA06g14170D, BnaA07g30450D, BnaA09g41010D, BnaC04g32980D, BnaC08g38020D, BnaA06g04680D, BNAA08G26510D, BnaA01g26780D, BnaA07g11190D, BnaC07g15070D, BnaAnng14130D, BnaA06g07570D, BnaA09g42220D, BnaAnng36060D, BnaC08g44720D, BnaC04g06780D,
BnaA02g23590D, BnaC05g25420D, BnaC03g24140D, BNAC07G12430D, BnaA02g00290D, BnaA03g17220D, BnaA07g04830D, BnaA04g15100D, BnaC01g19210D, BnaA03g60570D, BnaC01g43590D, BnaA02g15050D, BnaC07g04030D, BnaA03g25140D, BnaC03g05200D, BnaA05g32950D, BnaA03g00390D, BnaA05g13520D, BnaA04g28750D, BnaC01g01180D, BnaCnng56480D, BNAA09G54510D, BnaA05g05420D, BnaA03g56000D, BnaA09g34790D,
BnaC07g13720D, BnaA08g19000D, BnaCnng03210D, BnaC09g37720D, BnaC06g19420D, BnaA06g14210D, BnaAnng08510D, BnaA05g08020D, BnaC01g40800D, BnaC01g37670D, BnaCnng21880D, BnaA01g27280D, BnaCnng10190D, BnaA02g33000D, BNACNNG33190D, BnaC06g34750D, BnaA06g16170D, BnaC04g53600D, BnaAnng24320D, BnaC03g40780D, BnaA09g29510D, BnaC01g07760D, BnaA05g27610D, BnaC03g10020D, BnaA01g29550D,
BnaA09g06840D, BnaA08g17300D, BnaC07g09410D, BnaAnng05730D, BnaC02g38330D, BnaA10g27950D, BnaA06g14240D, BnaA06g24320D, BnaCnng28500D, BNAA04G00480D, BnaA03g42520D, BnaA03g51220D, BnaA01g15180D, BNAC03G77880D, BnaC03g59010D, BnaC03g57660D, BnaA05g23830D, BnaC07g48340D, BnaCnng05520D, BnaC05g49390D, BNAA07G09370D, BnaC07g12500D, BnaA02g14880D, BnaA09g45610D, BnaC08g19590D,
BnaA07g26220D, BnaC02g11540D, BNAA03G51090D, BnaC04g05880D, BnaC01g18280D, BnaC05g23460D, BNAC06G23320D, BnaC01g03710D, BnaC08g35760D, BnaA06g39380D, BnaC02g35040D, BnaCnng49500D, BnaAnng05580D, BnaA10g29190D, BnaA04g09480D, BnaA03g40550D, BnaC04g47050D, BnaA01g34440D, BnaC09g53610D, BNAA09G03030D, BnaA07g08800D, BnaA09g08490D, BnaC01g01260D, BnaA03g17980D, BnaC05g51430D,
BnaC05g16610D, BnaC06g25500D, BnaC07g18860D, BnaA03g34280D, BnaA04g21590D, BnaC01g44890D, BnaA03g17990D, BnaA03g15130D, BnaC08g44270D, BnaA09g49980D, BnaC09g07480D, BnaC06g07550D, BnaA06g10070D, BnaC07g08600D, BnaC04g04200D, BnaA07g17610D, BnaC03g67740D, BnaC03g48520D, BnaA06g33950D, BnaA06g12720D, BnaA10g27760D, BnaC01g09020D, BnaCnng05910D, BnaCnng05530D, BnaC07g06070D,
BnaA01g19680D, BnaCnng64530D, BnaCnng25770D, BnaA06g27560D, BnaC04g36820D, BnaA02g11740D, BnaA01g25060D, BnaA02g30810D, BnaC05g19860D, BnaA06g28830D, BnaC08g25470D, BnaCnng75910D, BnaA02g17370D, BnaC01g22330D, BnaA05g28690D, BnaC03g08900D, BnaC03g42340D, BnaC05g50860D, BnaA07g20520D, BnaCnng25900D, BnaA03g31700D, BnaA09g34700D, BnaC06g37270D, BnaC04g47100D, BnaA10g15980D,
BnaC09g47790D, BnaC03g23290D, BnaC06g38750D, BnaAnng09660D, BnaC03g45740D, BnaC08g09590D, BnaC01g36440D, BnaA07g22050D, BnaA07g21840D, BnaA08g15770D, BnaA06g22310D, BnaA05g07120D, BnaC09g24090D, BnaA02g08150D, BnaA06g32180D, BnaA03g29670D, BnaAnng26830D, BnaA06g08640D, BnaC06g29790D, BnaA04g07910D, BnaC04g09260D, BnaC03g52740D, BnaC06g35290D, BnaC09g52950D, BnaC08g37370D,
BnaC08g39300D, BnaA08g21560D, BnaC09g35900D, BnaA03g55320D, BnaC08g16350D, BnaC07g31690D, BnaC03g04060D, BnaCnng05560D, BnaA06g36410D, BnaA09g06510D, BnaA09g07540D, BnaC09g13320D, BnaA06g38260D, BnaC07g45620D, BnaCnng26620D, BnaC06g36640D, BnaA10g02200D, BnaA05g33480D, BnaCnng48290D, BnaC09g17790D, BnaCnng76330D, BnaA03g49360D, BnaC01g35380D, BnaCnng17460D, BnaA09g55460D,
BnaC03g55030D, BnaC05g16430D, BnaCnng74660D, BNAC05G30800D, BnaC07g03610D, BnaCnng58040D, BnaA08g05560D, BnaA04g29410D, BnaC02g09630D, BnaCnng72190D, BnaC04g05110D, BnaA02g20780D, BnaA06g32530D, BnaA03g39760D, BnaC03g60910D, BnaC09g50420D, BnaA10g12880D, BnaA07g22770D, BnaC01g10320D, BnaCnng23070D, BnaA08g09810D, BnaA09g09110D, BnaC03g44680D, BNACNNG41560D, BnaA03g00660D,
BnaCnng63350D, BnaC06g23550D, BnaC01g18580D, BnaC09g13490D, BnaC07g22490D, BnaCnng51520D, BnaA07g36900D, BnaC07g07430D, BnaAnng03660D, BnaC08g15310D, BnaA07g22690D, BnaA08g16320D, BnaA10g14500D, BnaA04g21330D, BnaA09g55200D, BnaC07g22060D, BnaA06g01900D, BnaA08g15870D, BnaC01g21670D, BnaA10g21890D, BnaC08g26530D, BnaA07g20050D, BnaC09g34310D, BnaCnng76910D, BnaA10g14860D,
BnaA04g24420D, BnaA07g01480D, BnaAnng36180D, BnaC02g28500D, BnaC02g38660D, BnaA09g02000D, BnaA10g16310D, BnaC02g47200D, BnaA05g11900D, BnaC03g04330D, BnaA06g33880D, BnaC07g28480D, BnaA04g11910D, BnaC08g33700D, BnaA03g14320D, BnaCnng65110D, BnaC03g36360D, BnaC07g31560D, BnaC09g28870D, BnaC03g23880D, BnaC08g31580D, BnaC03g75580D, BnaA01g15500D, BnaCnng41510D, BnaA05g30830D,
BnaC07g43660D, BnaCnng61520D, BnaA03g56070D, BnaCnng64350D, BNAC04G48220D, BnaC06g37520D, BnaC01g36430D, BnaC04g53360D, BnaA07g12750D, BnaC05g44670D, BnaA01g25030D, BnaA05g35710D, BnaA07g19990D, BnaA09g31270D, BnaC01g28610D, BnaC02g35380D, BnaC03g21860D, BnaC06g32420D, BnaA04g22120D, BnaA09g28240D, BnaA04g20960D, BnaA10g04150D, BnaA09g56510D, BnaC02g19810D, BnaC07g27850D,
BnaCnng10660D, BnaA03g19790D, BnaC03g48580D, BnaA09g16290D, BnaA08g31420D, BnaA06g36120D, BnaA01g17960D, BnaA05g13870D, BnaC02g43560D, BnaA01g00240D, BnaCnng03850D, BnaCnng05050D, BnaC08g10700D, BnaA01g35260D, BnaAnng31390D, BnaCnng00770D, BnaA07g01510D, BnaC07g29900D, BnaA09g49180D, BnaA04g22800D, BnaC04g50070D, BnaC03g02230D, BnaA02g23690D, BnaA08g09920D, BnaA10g06240D,
BnaC04g12380D, BnaC04g45050D, BnaA07g22280D, BnaC05g43310D, BnaC07g03410D, BnaA06g24120D, BnaC02g06250D, BnaC01g17580D, BnaA02g06340D, BnaC01g02050D, BnaC04g47090D, BnaA08g10950D, BnaC05g16890D, BnaCnng26420D, BnaC09g38350D, BnaCnng44010D, BnaA03g27370D, BnaA02g29450D, BnaCnng60730D, BnaA03g01320D, BnaC05g14750D, BnaC07g48450D, BnaA09g12750D, BnaCnng40350D, BnaC08g38480D,
BnaCnng18390D, BnaA02g36650D, BnaC02g38430D, BnaAnng27620D, BnaC08g06380D, BnaC07g04140D, BnaCnng53880D, BnaC03g31030D, BnaC04g10060D, BnaC02g08310D, BnaC06g19410D, BnaC07g49100D, BnaC01g18350D, BnaC06g18410D, BnaC09g04390D, BnaA01g27350D, BnaC07g41220D, BnaC05g29760D, BnaA06g31340D, BnaA05g15090D, BnaC09g18800D, BnaA06g29110D, BnaC09g49740D, BnaA07g04930D, BnaA02g32450D,
BnaC06g28910D, BnaC04g40370D, BnaA08g12630D, BnaC03g47390D, BnaA04g12370D, BnaA09g31630D, BnaA06g05070D, BnaA07g00380D, BnaAnng06610D, BnaC04g48410D, BnaCnng24790D, BnaA08g17050D, BnaA09g46300D, BnaA06g34670D, BnaC07g24180D, BnaC05g37640D, BnaC06g02570D, BnaC07g26180D, BnaCnng49560D, BnaC01g10810D, BnaCnng67070D, BnaCnng24510D, BnaA05g27600D, BnaC03g34670D, BnaC08g35270D,
BnaC05g03320D, BnaA04g22840D, BnaC04g51960D, BnaA06g14980D, BnaAnng10540D, BnaA06g36180D, BnaC09g17800D, BnaAnng11150D, BnaA10g14450D, BnaA05g06300D, BnaA07g27710D, BnaA01g15930D, BnaC07g41750D, BnaC09g42250D, BnaA04g23750D, BnaC05g32810D, BnaC08g25420D, BnaC08g23750D, BnaA02g33540D, BnaUnng03040D, BnaC03g52660D, BnaC06g11150D, BnaC03g49630D, BnaA01g26080D, BnaA09g42810D,
BnaA06g03910D, BnaC08g03390D, BnaC04g28230D, BnaAnng06290D, BnaA08g18050D, BnaC09g18090D, BnaC09g04010D, BnaC08g09430D, BnaC07g16030D, BnaCnng77060D, BnaC08g22010D, BnaC06g06410D, BnaC03g20320D, BnaA01g05560D, BnaCnng18330D, BnaA03g17680D, BnaC04g26540D, BnaC07g27860D, BnaC09g44690D, BnaC09g51910D, BnaC08g07500D, BnaA03g28620D, BnaC04g53350D, BnaA03g32650D, BnaC03g66720D,
BnaC06g43630D, BnaA10g27000D, BnaA01g30410D, BnaA03g07730D, BnaC08g21090D, BnaA02g26600D, BnaC05g13560D, BnaCnng18450D, BnaA01g04620D, BnaC05g45670D, BnaCnng18840D, BnaCnng37230D, BnaC02g06440D, BnaA06g25010D, BnaCnng48330D, BnaA10g10290D, BnaA09g05750D, BnaC05g00680D, BnaC01g22520D, BnaAnng37840D, BnaA07g03720D, BnaAnng14820D, BnaC07g14330D, BnaC06g17770D, BnaC04g00560D,
BnaC06g41860D, BnaC07g01890D, BnaC05g03340D, BnaC08g07950D, BnaA05g28070D, BnaA01g08300D, BnaA10g27050D, BnaC03g15550D, BnaA09g20700D, BnaA07g07120D, BnaC01g39570D, BnaC04g49800D, BnaC03g59020D, BnaA10g03080D, BnaC03g58090D, BnaA01g09150D, BnaA09g34800D, BnaA08g30790D, BnaA01g07350D, BnaA02g11280D, BnaAnng12110D, BnaCnng00740D, BnaC08g49830D, BnaA04g22110D, BnaA08g08100D,
BnaA08g21810D, BnaC09g07870D, BnaA10g09160D, BnaC03g02880D, BnaC03g07640D, BnaA07g01500D, BnaC06g10690D, BnaC08g35580D, BnaA07g35480D, BnaC01g07990D, BnaC03g49090D, BnaA02g20940D, BnaC04g31700D, BnaC09g09790D, BnaA03g46830D, BnaAnng36410D, BnaC01g20060D, BnaC09g46520D, BnaC08g00520D, BnaA05g15260D, BnaA06g39770D, BnaC08g02600D, BnaC06g39750D, BnaA02g19900D, BnaA09g45460D,
BnaC04g46230D, BnaA08g26500D, BnaC03g33040D, BnaA01g28850D, BnaC01g00100D, BnaA09g49670D, BnaA05g08050D, BnaC07g17850D, BnaC08g29970D, BnaA10g06440D, BnaA01g33290D, BnaC01g09030D, BnaCnng02910D, BnaCnng64450D, BnaC09g29420D, BnaA04g06590D, BnaA05g10860D, BnaA06g08330D, BnaC08g21000D, BnaC02g01080D, BnaA03g28530D, BNACNNG31240D, BnaA02g28480D, BnaC05g15580D, BnaC01g17570D,
BnaC02g14880D, BnaA10g16390D, BNAC01G39700D, BnaA06g25710D, BnaC03g50030D, BnaC09g40130D, BnaC06g14230D, BnaA01g09130D, BnaCnng00390D, BnaA05g28700D, BnaC05g51010D, BnaC03g01650D, BnaA06g13290D, BnaA10g15300D, BnaA10g16300D, BnaC07g46170D, BnaA07g36000D, BnaC04g00930D, BnaC07g02190D, BnaC09g16200D, BnaA04g07930D, BnaA07g08520D, BnaC09g10940D, BnaA09g01980D, BnaA06g33660D,
BnaA09g24690D, BnaC03g36170D, BnaC02g47770D, BnaA05g28890D

Regulon: BnaA07g21680D targets
